Organism: Coffea canephora
Source: MapMan bin assignment (PLAZA 5.0)

Subunit alpha (2):
Cc04_g07560, Cc05_g04950

Subunit beta (1):
Cc08_g14280

MapMan bin: RNA biosynthesis > RNA polymerase II-dependent transcription > transcription initiation > TFIIe basal transcription factor heterodimer
Identifier: 15.3.3.3
Parent bin: RNA biosynthesis > RNA polymerase II-dependent transcription > transcription initiation
Child terms with annotated genes: RNA biosynthesis > RNA polymerase II-dependent transcription > transcription initiation > TFIIe basal transcription factor heterodimer > subunit alpha (2); RNA biosynthesis > RNA polymerase II-dependent transcription > transcription initiation > TFIIe basal transcription factor heterodimer > subunit beta (1)
